Redox homeostasis > controlled reactive oxygen generation
Trifolium pratense, MapMan bin assignment (PLAZA 5.0)

Identifier: 10.1
Parent bin: Redox homeostasis
Child terms with annotated genes: Redox homeostasis > controlled reactive oxygen generation > NADPH-oxidase (Rboh) (14); Redox homeostasis > controlled reactive oxygen generation > xanthine dehydrogenase (1)

Redox homeostasis > controlled reactive oxygen generation > NADPH-oxidase (Rboh) (14):
- TPR.G12866
- TPR.G12924
- TPR.G2037
- TPR.G23261
- TPR.G29195
- TPR.G31741
- TPR.G33170
- TPR.G33227
- TPR.G36017
- TPR.G39322
- TPR.G6086
- TPR.G7799
- TPR.G7806
- TPR.G7810

Redox homeostasis > controlled reactive oxygen generation > xanthine dehydrogenase (1):
- TPR.G6821
